L-lysine biosynthesis via DAP pathway in Aurantiacibacter spongiae

Class: Amino-acid biosynthesis. Proteins placed by automatic annotation (unreviewed entries).

Sub-pathway: (S)-tetrahydrodipicolinate from L-aspartate
Step 1 of 4: aspartate kinase (EC 2.7.2.4). Genes: EG799_08475 (A0A3N5CVX3)
  L-aspartate + ATP = 4-phospho-L-aspartate + ADP [RHEA:23776]
Step 2 of 4: aspartate-semialdehyde dehydrogenase (EC 1.2.1.11). Genes: asd (EG799_02365, A0A3N5DIW6)
  L-aspartate 4-semialdehyde + phosphate + NADP(+) = 4-phospho-L-aspartate + NADPH + H(+) [RHEA:24284]
Step 3 of 4: 4-hydroxy-tetrahydrodipicolinate synthase (EC 4.3.3.7). Genes: dapA (EG799_02765, A0A3N5CNX9)
  L-aspartate 4-semialdehyde + pyruvate = (2S,4S)-4-hydroxy-2,3,4,5-tetrahydrodipicolinate + H2O + H(+) [RHEA:34171]
Step 4 of 4: 4-hydroxy-tetrahydrodipicolinate reductase (EC 1.17.1.8). Genes: dapB (EG799_09505, A0A3N5DAU0)
  (S)-2,3,4,5-tetrahydrodipicolinate + NAD(+) + H2O = (2S,4S)-4-hydroxy-2,3,4,5-tetrahydrodipicolinate + NADH + H(+) [RHEA:35323]
  (S)-2,3,4,5-tetrahydrodipicolinate + NADP(+) + H2O = (2S,4S)-4-hydroxy-2,3,4,5-tetrahydrodipicolinate + NADPH + H(+) [RHEA:35331]

Sub-pathway: LL-2,6-diaminopimelate from (S)-tetrahydrodipicolinate (succinylase route)
Step 1 of 3: 2,3,4,5-tetrahydropyridine-2,6-dicarboxylate N-succinyltransferase (EC 2.3.1.117). Genes: dapD (EG799_11715, A0A3N5CST9)
  (S)-2,3,4,5-tetrahydrodipicolinate + succinyl-CoA + H2O = (S)-2-succinylamino-6-oxoheptanedioate + CoA [RHEA:17325]
Step 3 of 3: succinyl-diaminopimelate desuccinylase (EC 3.5.1.18). Genes: dapE (EG799_09475, A0A3N5DPC4)
  N-succinyl-(2S,6S)-2,6-diaminopimelate + H2O = (2S,6S)-2,6-diaminopimelate + succinate [RHEA:22608]

Sub-pathway: DL-2,6-diaminopimelate from LL-2,6-diaminopimelate
Step 1 of 1: diaminopimelate epimerase (EC 5.1.1.7). Genes: dapF (EG799_13305, A0A3N5CTI3)
  (2S,6S)-2,6-diaminopimelate = meso-2,6-diaminopimelate [RHEA:15393]

Sub-pathway: L-lysine from DL-2,6-diaminopimelate
Step 1 of 1: diaminopimelate decarboxylase (EC 4.1.1.20). Genes: lysA (EG799_03845, A0A3N5CTW3)
  meso-2,6-diaminopimelate + H(+) = L-lysine + CO2 [RHEA:15101]
